Phosphonate and phosphinate metabolism in Erysipelatoclostridium sp2 (metagenomic species pangenome msp_0623)
Subsystem of Gut microbiome atlas model msp_0623, a genome-scale metabolic model of Erysipelatoclostridium sp2 (metagenomic species pangenome msp_0623). It holds 3 reactions.
The model file names no subsystems; reactions are grouped by the subsystem or pathway that their identifiers have in BiGG, VMH, KEGG or MetaCyc, so a group may be only a fragment of its pathway.

- CTP + H+ + 2-Trimethylaminoethylphosphonate ⇌ PPi + CMP-2-trimethylaminoethylphosphonate in the cytosol. CTP:choline-phosphate cytidylyltransferase (EC 2.7.7.15), no gene assigned.
- Pyruvate + Ciliatine ⇌ L-Alanine + Phosphonoacetaldehyde in the cytosol. (2-Aminoethyl)phosphonate:pyruvate aminotransferase (EC 2.6.1.37), no gene assigned.
- Acetyl-CoA + Demethylphosphinothricin ⇌ CoA + N-Adpt in the cytosol. acetyl-CoA:demethylphosphinothricin N-acetyltransferase (EC 2.3.1.-, 2.3.1.183), no gene assigned.